Pathway: Homologous recombination - Marinivivus vitaminiproducens
KEGG pathway mvp03440
Organism: Marinivivus vitaminiproducens (Prokaryotes > Bacteria > Alphaproteobacteria > Marinivivus)
Derived from the reference map by orthology, which does not show that the pathway is active here.
Only part of this genome's gene assignments is listed here.
Class: Genetic Information Processing > Replication and repair

Genes:
recG (P4R82_05680): ATP-dependent DNA helicase RecG [K03655; EC 5.6.2.4]
